Pathway: D-Amino acid metabolism - Lutibacter profundi
KEGG pathway lut00470
Organism: Lutibacter profundi (Prokaryotes > Bacteria > Bacteroidota > Lutibacter)
Derived from the reference map by orthology, which does not show that the pathway is active here.
Class: Metabolism > Metabolism of other amino acids

## Reactions
  2,5-Dioxopentanoate => 2-Oxoglutarate. 2,5-Dioxopentanoate + NADP+ + H2O <=> 2-Oxoglutarate + NADPH + H+ (R00264, EC 1.2.1.26). Catalysed by 2,5-dioxopentanoate dehydrogenase: Lupro_05865.
  L-Alanine <=> D-Alanine (R00401, EC 5.1.1.1). Catalysed by alanine racemase: Lupro_09680.
  D-Alanine => D-Alanyl-D-alanine. ATP + 2 D-Alanine <=> ADP + Orthophosphate + D-Alanyl-D-alanine (R01150, EC 6.3.2.4). Catalysed by D-alanine-D-alanine ligase: Lupro_04580.
  L-Aspartate <=> D-Aspartate (R00491, EC 5.1.1.13). Catalysed by aspartate racemase: Lupro_03245.
  D-Glutamine => D-Glutamate. D-Glutamine + H2O <=> D-Glutamate + Ammonia (R01579, EC 3.5.1.2). Catalysed by glutaminase: Lupro_02195.
  D-Glutamate => UDP-N-acetylmuramoyl-L-alanyl-D-glutamate. ATP + UDP-N-acetylmuramoyl-L-alanine + D-Glutamate <=> ADP + Orthophosphate + UDP-N-acetylmuramoyl-L-alanyl-D-glutamate (R02783, EC 6.3.2.9). Catalysed by UDP-N-acetylmuramoylalanine--D-glutamate ligase: Lupro_11005.
  N-Acetyl-D-glutamate <=> N-Acetyl-L-glutamate (R13097, EC 5.1.1.25). Catalysed by L-Ala-D/L-Glu epimerase / N-acetyl-D-glutamate racemase: Lupro_05330.
  L-Glutamate <=> D-Glutamate (R00260, EC 5.1.1.3). Catalysed by glutamate racemase: Lupro_06625.
  D-Phenylalanine => Phenylpyruvate. D-Phenylalanine + H2O + Quinone <=> Phenylpyruvate + Ammonia + Hydroquinone (R01374, EC 1.4.5.1). Catalysed by D-amino-acid dehydrogenase: Lupro_05860.
  LL-2,6-Diaminoheptanedioate <=> meso-2,6-Diaminoheptanedioate (R02735, EC 5.1.1.7). Catalysed by diaminopimelate epimerase: Lupro_00035.
  meso-2,6-Diaminoheptanedioate => L-Lysine. meso-2,6-Diaminoheptanedioate <=> L-Lysine + CO2 (R00451, EC 4.1.1.20). Catalysed by diaminopimelate decarboxylase: Lupro_01900, Lupro_02630.
